Arginine and proline metabolism - Rahnella inusitata
KEGG pathway riu00330
Organism: Rahnella inusitata (Prokaryotes > Bacteria > Enterobacteria > Rahnella)
Genes are placed on KEGG's reference pathway by orthology. The organism may not use every step.
Class: Metabolism > Amino acid metabolism

[Arginine succinyltransferase pathway, arginine => glutamate (module M00879, complete in this genome)]
1) L-Arginine => N2-Succinyl-L-arginine. Succinyl-CoA + L-Arginine <=> CoA + N2-Succinyl-L-arginine (R00832, EC 2.3.1.109). Catalysed by arginine N-succinyltransferase: astA (I2123_15935).
2) N2-Succinyl-L-arginine => N2-Succinyl-L-ornithine. N2-Succinyl-L-arginine + 2 H2O <=> N2-Succinyl-L-ornithine + CO2 + 2 Ammonia (R04189, EC 3.5.3.23). Catalysed by succinylarginine dihydrolase: astB (I2123_15925).
3) N2-Succinyl-L-ornithine => N-Succinyl-L-glutamate 5-semialdehyde. N2-Succinyl-L-ornithine + 2-Oxoglutarate <=> N-Succinyl-L-glutamate 5-semialdehyde + L-Glutamate (R04217, EC 2.6.1.81). Catalysed by succinylornithine aminotransferase: I2123_15940.
4) N-Succinyl-L-glutamate 5-semialdehyde => N-Succinyl-L-glutamate. N-Succinyl-L-glutamate 5-semialdehyde + NAD+ + H2O <=> N-Succinyl-L-glutamate + NADH + H+ (R05049, EC 1.2.1.71). Catalysed by succinylglutamic semialdehyde dehydrogenase: astD (I2123_15930).
5) N-Succinyl-L-glutamate => L-Glutamate. N-Succinyl-L-glutamate + H2O <=> L-Glutamate + Succinate (R00411, EC 3.5.1.96). Catalysed by succinylglutamate desuccinylase: astE (I2123_15920).

[Polyamine biosynthesis, arginine => agmatine => putrescine => spermidine (module M00133, complete in this genome)]
1) L-Arginine => Agmatine. L-Arginine <=> Agmatine + CO2 (R00566, EC 4.1.1.19). Catalysed by arginine decarboxylase: I2123_08115; arginine decarboxylase: speA (I2123_19485).
2) Agmatine => Putrescine. Agmatine + H2O <=> Putrescine + Urea (R01157, EC 3.5.3.11). Catalysed by agmatinase: speB (I2123_19480).
3) New starting compound: S-Adenosyl-L-methionine => S-Adenosylmethioninamine. S-Adenosyl-L-methionine + H+ <=> S-Adenosylmethioninamine + CO2 (R00178, EC 4.1.1.50). Catalysed by S-adenosylmethionine decarboxylase: speD (I2123_20040).
4) S-Adenosylmethioninamine + Putrescine => Spermidine. S-Adenosylmethioninamine + Putrescine <=> 5'-Methylthioadenosine + Spermidine (R01920, EC 2.5.1.16). Catalysed by spermidine synthase: speE (I2123_20035).

[Proline biosynthesis, glutamate => proline (module M00015, complete in this genome)]
1) L-Glutamate => L-Glutamyl 5-phosphate. ATP + L-Glutamate <=> ADP + L-Glutamyl 5-phosphate (R00239, EC 2.7.2.11). Catalysed by glutamate 5-kinase: proB (I2123_06855).
2) L-Glutamyl 5-phosphate => L-Glutamate 5-semialdehyde. L-Glutamate 5-semialdehyde + Orthophosphate + NADP+ <=> L-Glutamyl 5-phosphate + NADPH + H+ (R03313, EC 1.2.1.41). Catalysed by glutamate-5-semialdehyde dehydrogenase: proA (I2123_06860).
3) L-Glutamate 5-semialdehyde <=> (S)-1-Pyrroline-5-carboxylate. L-Glutamate 5-semialdehyde <=> (S)-1-Pyrroline-5-carboxylate + H2O (R03314). Non-enzymatic.
4) (S)-1-Pyrroline-5-carboxylate <=> L-Proline. L-Proline + NADP+ <=> (S)-1-Pyrroline-5-carboxylate + NADPH + H+ (R01251, EC 1.5.1.2). Catalysed by pyrroline-5-carboxylate reductase: I2123_19540.

[Proline degradation, proline => glutamate (module M00970, complete in this genome)]
1) L-Proline => (S)-1-Pyrroline-5-carboxylate. L-Proline + Quinone <=> (S)-1-Pyrroline-5-carboxylate + Hydroquinone (R01253, EC 1.5.5.2). Catalysed by RHH-type transcriptional regulator, proline utilization regulon repressor / proline dehydrogenase / delta 1-pyrroline-5-carboxylate dehydrogenase: putA (I2123_11770).
2) (S)-1-Pyrroline-5-carboxylate <=> L-Glutamate 5-semialdehyde. L-Glutamate 5-semialdehyde <=> (S)-1-Pyrroline-5-carboxylate + H2O (R03314). Non-enzymatic.
3) L-Glutamate 5-semialdehyde => L-Glutamate. L-Glutamate 5-semialdehyde + NADP+ + H2O <=> L-Glutamate + NADPH + H+ (R13148, EC 1.2.1.88). Catalysed by RHH-type transcriptional regulator, proline utilization regulon repressor / proline dehydrogenase / delta 1-pyrroline-5-carboxylate dehydrogenase: putA.

[GABA biosynthesis, prokaryotes, putrescine => GABA (module M00136, partly present)]
1) Putrescine => gamma-L-Glutamylputrescine. ATP + L-Glutamate + Putrescine <=> ADP + Orthophosphate + gamma-L-Glutamylputrescine (R07414, EC 6.3.1.11). Catalysed by gamma-glutamylputrescine synthase: I2123_16125.
2) gamma-L-Glutamylputrescine => gamma-Glutamyl-gamma-aminobutyraldehyde. gamma-L-Glutamylputrescine + H2O + Oxygen <=> gamma-Glutamyl-gamma-aminobutyraldehyde + Ammonia + Hydrogen peroxide (R07415, EC 1.4.3.-). Catalysed by gamma-glutamylputrescine oxidase: I2123_16140.
3) gamma-Glutamyl-gamma-aminobutyraldehyde => 4-(L-gamma-Glutamylamino)butanoate. Reaction R07417 or R07418. No gene is listed for this step.
4) 4-(L-gamma-Glutamylamino)butanoate => 4-Aminobutanoate. 4-(L-gamma-Glutamylamino)butanoate + H2O <=> 4-Aminobutanoate + L-Glutamate (R07419, EC 3.5.1.94). Catalysed by gamma-glutamyl-gamma-aminobutyrate hydrolase: puuD (I2123_16130).

[Further reactions]
(S)-1-Pyrroline-5-carboxylate <=> L-Proline. L-Proline + NAD+ <=> (S)-1-Pyrroline-5-carboxylate + NADH + H+ (R01248, EC 1.5.1.2). Catalysed by pyrroline-5-carboxylate reductase: I2123_19540.
L-Ornithine => Putrescine. L-Ornithine <=> Putrescine + CO2 (R00670, EC 4.1.1.17). Catalysed by ornithine decarboxylase: speF (I2123_19615).
4-Aminobutyraldehyde => 4-Aminobutanoate. 4-Aminobutyraldehyde + NAD+ + H2O <=> 4-Aminobutanoate + NADH + H+ (R02549, EC 1.2.1.19). Catalysed by aminobutyraldehyde dehydrogenase: I2123_23205, I2123_23230.
Putrescine => N-Acetylputrescine. Acetyl-CoA + Putrescine <=> CoA + N-Acetylputrescine (R01154, EC 2.3.1.57). Catalysed by diamine N-acetyltransferase: speG (I2123_18335).
Spermidine => 4-Aminobutyraldehyde. Spermidine + Oxygen + H2O <=> 1,3-Diaminopropane + 4-Aminobutyraldehyde + Hydrogen peroxide (R01914, EC 1.5.99.6). Catalysed by spermidine dehydrogenase: I2123_06005.
Spermidine => 4-Aminobutyraldehyde. Spermidine + Acceptor + H2O <=> 1,3-Diaminopropane + 4-Aminobutyraldehyde + Reduced acceptor (R01915, EC 1.5.99.6). Catalysed by spermidine dehydrogenase: I2123_06005.
Creatinine => N-Methylhydantoin. Creatinine + H2O <=> N-Methylhydantoin + Ammonia (R02922, EC 3.5.4.21). Catalysed by cytosine/creatinine deaminase: I2123_03250.
L-Glutamate 5-semialdehyde => L-Glutamate. L-Glutamate 5-semialdehyde + NAD+ + H2O <=> L-Glutamate + NADH + H+ (R00245, EC 1.2.1.88). Catalysed by RHH-type transcriptional regulator, proline utilization regulon repressor / proline dehydrogenase / delta 1-pyrroline-5-carboxylate dehydrogenase: putA.
(S)-1-Pyrroline-5-carboxylate => L-Glutamate. (S)-1-Pyrroline-5-carboxylate + NAD+ + 2 H2O <=> L-Glutamate + NADH + H+ (R00707, EC 1.2.1.88). Catalysed by RHH-type transcriptional regulator, proline utilization regulon repressor / proline dehydrogenase / delta 1-pyrroline-5-carboxylate dehydrogenase: putA.
L-1-Pyrroline-3-hydroxy-5-carboxylate => Hydroxyproline. Hydroxyproline + NAD+ <=> L-1-Pyrroline-3-hydroxy-5-carboxylate + NADH + H+ (R03291, EC 1.5.1.2). Catalysed by pyrroline-5-carboxylate reductase: I2123_19540.
L-1-Pyrroline-3-hydroxy-5-carboxylate => Hydroxyproline. Hydroxyproline + NADP+ <=> L-1-Pyrroline-3-hydroxy-5-carboxylate + NADPH + H+ (R03293, EC 1.5.1.2). Catalysed by pyrroline-5-carboxylate reductase: I2123_19540.
L-4-Hydroxyglutamate semialdehyde => L-erythro-4-Hydroxyglutamate. L-erythro-4-Hydroxyglutamate + NADH + H+ <=> L-4-Hydroxyglutamate semialdehyde + NAD+ + H2O (R05051, EC 1.2.1.88). Catalysed by RHH-type transcriptional regulator, proline utilization regulon repressor / proline dehydrogenase / delta 1-pyrroline-5-carboxylate dehydrogenase: putA.
L-erythro-4-Hydroxyglutamate => (4R)-4-Hydroxy-2-oxoglutarate. L-erythro-4-Hydroxyglutamate + 2-Oxoglutarate <=> (4R)-4-Hydroxy-2-oxoglutarate + L-Glutamate (R05052, EC 2.6.1.1). Catalysed by aspartate aminotransferase: I2123_16390.
L-erythro-4-Hydroxyglutamate => (4R)-4-Hydroxy-2-oxoglutarate. D-Aspartate + (4R)-4-Hydroxy-2-oxoglutarate <=> Oxaloacetate + L-erythro-4-Hydroxyglutamate (R05053, EC 2.6.1.21). Catalysed by D-alanine transaminase: I2123_11655.
L-1-Pyrroline-3-hydroxy-5-carboxylate => L-erythro-4-Hydroxyglutamate. L-1-Pyrroline-3-hydroxy-5-carboxylate + NAD+ + 2 H2O <=> L-erythro-4-Hydroxyglutamate + NADH + H+ (R04444, EC 1.2.1.88). Catalysed by RHH-type transcriptional regulator, proline utilization regulon repressor / proline dehydrogenase / delta 1-pyrroline-5-carboxylate dehydrogenase: putA.
L-1-Pyrroline-3-hydroxy-5-carboxylate => L-erythro-4-Hydroxyglutamate. L-1-Pyrroline-3-hydroxy-5-carboxylate + NADP+ + 2 H2O <=> L-erythro-4-Hydroxyglutamate + NADPH + H+ (R04445, EC 1.2.1.88). Catalysed by RHH-type transcriptional regulator, proline utilization regulon repressor / proline dehydrogenase / delta 1-pyrroline-5-carboxylate dehydrogenase: putA.
Peptide => L-Proline. Peptide + H2O <=> L-Proline + Peptide (R00135, EC 3.4.11.5). Catalysed by proline iminopeptidase: pip (I2123_09835).

[Modules complete in this genome]
Polyamine biosynthesis, arginine => agmatine => putrescine => spermidine (M00133)
Proline biosynthesis, glutamate => proline (M00015)
Arginine succinyltransferase pathway, arginine => glutamate (M00879)
Proline degradation, proline => glutamate (M00970)
